One subsystem of EMBL GEMs Staphylococcus simiae CCM 7213, a genome-scale metabolic model of Staphylococcus simiae CCM 7213: 7 reactions and 8 genes.
The model file names no subsystems; reactions are grouped by the subsystem or pathway that their identifiers have in BiGG, VMH, KEGG or MetaCyc, so a group may be only a fragment of its pathway.

1. Glucose 6-phosphate dehydrogenase, EC 1.1.1.49
   D-Glucose 6-phosphate + NADP+ <-> 6-phospho-D-glucono-1,5-lactone + H+ + NADPH  (cytosol)
   Genes: WP_002461691.1

2. Phosphogluconate dehydrogenase, EC 1.1.1.44
   6-Phospho-D-gluconate + NADP+ -> CO2 + NADPH + D-Ribulose 5-phosphate  (cytosol)
   Genes: WP_002461684.1

3. Ribulose 5-phosphate 3-epimerase, EC 5.1.3.1
   D-Ribulose 5-phosphate <-> D-Xylulose 5-phosphate  (cytosol)
   Genes: WP_002464551.1

4. Transketolase, EC 2.2.1.1
   Alpha-D-Ribose 5-phosphate + D-Xylulose 5-phosphate <-> Glyceraldehyde 3-phosphate + Sedoheptulose 7-phosphate  (cytosol)
   Genes: WP_002465163.1

5. Transaldolase, EC 2.2.1.2
   Glyceraldehyde 3-phosphate + Sedoheptulose 7-phosphate <-> D-Erythrose 4-phosphate + D-Fructose 6-phosphate  (cytosol)
   Genes: WP_002464278.1

6. Transketolase, EC 2.2.1.1
   D-Erythrose 4-phosphate + D-Xylulose 5-phosphate <-> D-Fructose 6-phosphate + Glyceraldehyde 3-phosphate  (cytosol)
   Genes: WP_002465163.1

7. Ribose-5-phosphate isomerase, EC 5.3.1.6
   Alpha-D-Ribose 5-phosphate <-> D-Ribulose 5-phosphate  (cytosol)
   Genes: WP_002462737.1 or WP_002464416.1 or WP_002464595.1

Subsystem: Pentose phosphate pathway